Organism: Streptomyces xinghaiensis. Proteins placed by automatic annotation (unreviewed entries).

Member: 3-hydroxyacyl-CoA dehydrogenase (EC 1.1.1.35). Genes: SFRA_015470 (A0A3M8F4D7), SFRA_023110 (A0A3R7INR7)
  a (3S)-3-hydroxyacyl-CoA + NAD(+) = a 3-oxoacyl-CoA + NADH + H(+) [RHEA:22432]

Pathway: fatty acid beta-oxidation (lipid metabolism) in Streptomyces xinghaiensis.
